MapMan bin: External stimuli response > pathogen > defense mechanisms > systemic acquired resistance (SAR) > pipecolic acid metabolism > cyclodeaminase (SARD4)
Species: Utricularia gibba
Database: MapMan bin assignment (PLAZA 5.0)
Identifier: 26.9.3.1.5.2
Parent bin: External stimuli response > pathogen > defense mechanisms > systemic acquired resistance (SAR) > pipecolic acid metabolism

Genes assigned to this bin (1):
- unitig_26.g10201
